Membrane Metabolism in Simiduia agarivorans SA1 DSM 21679
Subsystem of EMBL GEMs Simiduia agarivorans SA1 DSM 21679, a genome-scale metabolic model of Simiduia agarivorans SA1 DSM 21679. It holds 9 reactions and 1 gene.
The model file names no subsystems; reactions are grouped by the subsystem or pathway that their identifiers have in BiGG, VMH, KEGG or MetaCyc, so a group may be only a fragment of its pathway.

1. FASm220
   3 H+ + (S)-Methylmalonyl-CoA + 2 Nicotinamide adenine dinucleotide phosphate - reduced + Arachidic acid → CO2 + Coenzyme A + H2O + 2 Nicotinamide adenine dinucleotide phosphate + Methyl behenic acid  (cytosol)
   Genes: WP_015047715.1

2. FASm240
   3 H+ + (S)-Methylmalonyl-CoA + 2 Nicotinamide adenine dinucleotide phosphate - reduced + Methyl behenic acid → CO2 + Coenzyme A + H2O + 2 Nicotinamide adenine dinucleotide phosphate + Dimethyl lignoceric acid  (cytosol)
   Genes: WP_015047715.1

3. FASm260
   3 H+ + (S)-Methylmalonyl-CoA + 2 Nicotinamide adenine dinucleotide phosphate - reduced + Dimethyl lignoceric acid → CO2 + Coenzyme A + H2O + 2 Nicotinamide adenine dinucleotide phosphate + Tri-methyl hexacosanoate  (cytosol)
   Genes: WP_015047715.1

4. FASm280
   3 H+ + (S)-Methylmalonyl-CoA + 2 Nicotinamide adenine dinucleotide phosphate - reduced + Tri-methyl hexacosanoate → CO2 + Coenzyme A + H2O + 2 Nicotinamide adenine dinucleotide phosphate + Tetra-methyl octacosanoate  (cytosol)
   Genes: WP_015047715.1

5. PDIMAS
   2 H+ + 2 Tetra-methyl octacosanoate + Phthiocerol A → 2 H2O + Phthiocerol dimycocerosate A (Mtb)  (cytosol)

6. PREPTHS
   14 H+ + 2 Malonyl-CoA + 2 (S)-Methylmalonyl-CoA + 10 Nicotinamide adenine dinucleotide phosphate - reduced + Eicosanoyl-ACP (n-C20:0) → 2 CO2 + 4 Coenzyme A + 5 H2O + 10 Nicotinamide adenine dinucleotide phosphate + Phthiocerol precursor bound ACP  (cytosol)

7. PREPHACPH
   H2O + Phthiocerol precursor bound ACP → Acyl carrier protein + H+ + Phthiocerol precursor  (cytosol)

8. PHTHDLS
   H+ + Phthiocerol precursor → CO2 + Phthiodolone  (cytosol)

9. PHTHS
   S-Adenosyl-L-methionine + Nicotinamide adenine dinucleotide phosphate - reduced + Phthiodolone → S-Adenosyl-L-homocysteine + Nicotinamide adenine dinucleotide phosphate + Phthiocerol A  (cytosol)